Organism: Oropetium thomaeum
Source: MapMan bin assignment (PLAZA 5.0)

Genes assigned to this bin (3):
- Ot_Chr5_gn36174
- Ot_Chr3_g12416
- Ot_Chr3_gn34084

MapMan bin: Protein biosynthesis > organelle machinery > mitochondrial ribosome > large ribosomal subunit proteome > component mtRPL20
Identifier: 17.7.1.1.19
Parent bin: Protein biosynthesis > organelle machinery > mitochondrial ribosome > large ribosomal subunit proteome
